# Protein homeostasis > ubiquitin-proteasome system > N-degron pathways > Arg/N-degron pathway > Arg/N-recognin activities > type-I-residues E3 ubiquitin ligase (PRT6)

Organism: Pisum sativum
Source: MapMan bin assignment (PLAZA 5.0)

Genes assigned to this bin (2):
- Psat5g038080
- Psat3g140000

Identifier: 19.2.1.2.2.1
Parent bin: Protein homeostasis > ubiquitin-proteasome system > N-degron pathways > Arg/N-degron pathway > Arg/N-recognin activities
